# Csa08g058940 targets

Organism: Camelina sativa
Source: PlantRegMap
Method: promoter motif matches that lie in conserved elements or pass the FunTFBS conservation filter

Targets with a functional binding site (FunTFBS) (1142):
Csa00441s050, Csa00441s060, Csa00518s090, Csa00669s110, Csa01g001090, Csa01g001100, Csa01g002300, Csa01g005260, Csa01g006200, Csa01g006370, Csa01g006600, Csa01g006610, Csa01g007560, Csa01g007730, Csa01g008150, Csa01g008190, Csa01g008400, Csa01g008590, Csa01g008600, Csa01g008800, Csa01g008810, Csa01g010190, Csa01g010530, Csa01g012520, Csa01g016070,
Csa01g016130, Csa01g016550, Csa01g016690, Csa01g018200, Csa01g020020, Csa01g020820, Csa01g021260, Csa01g021270, Csa01g021560, Csa01g021570, Csa01g021610, Csa01g021620, Csa01g022750, Csa01g023120, Csa01g029390, Csa01g030470, Csa01g030750, Csa01g030850, Csa01g032270, Csa01g035180, Csa01g036110, Csa01g036150, Csa01g036480, Csa01g039650, Csa01g039660,
Csa01g041530, Csa01g041540, Csa01g041570, Csa01g041580, Csa01g042570, Csa01g043820, Csa01g043830, Csa01g044140, Csa01g044180, Csa01g044340, Csa02g001300, Csa02g002460, Csa02g002470, Csa02g004680, Csa02g004690, Csa02g006130, Csa02g007510, Csa02g007520, Csa02g007550, Csa02g007710, Csa02g008430, Csa02g008460, Csa02g008480, Csa02g008500, Csa02g011240,
Csa02g011260, Csa02g020380, Csa02g026000, Csa02g026100, Csa02g026720, Csa02g026730, Csa02g043080, Csa02g043140, Csa02g043170, Csa02g043480, Csa02g043520, Csa02g043530, Csa02g049080, Csa02g055740, Csa02g058500, Csa02g058510, Csa02g058740, Csa02g058970, Csa02g062150, Csa02g062840, Csa02g064520, Csa02g064790, Csa02g065240, Csa02g065470, Csa02g065480,
Csa02g065570, Csa02g067000, Csa02g067560, Csa02g070040, Csa02g071030, Csa02g071040, Csa02g071860, Csa02g071880, Csa02g072010, Csa02g072600, Csa02g072650, Csa02g072840, Csa02g072850, Csa02g073370, Csa02g073380, Csa02g074100, Csa02g074110, Csa02g074640, Csa02g075090, Csa02g076210, Csa02g076260, Csa02g076270, Csa02g076560, Csa02g076710, Csa03g004650,
Csa03g004660, Csa03g011360, Csa03g012510, Csa03g014280, Csa03g014310, Csa03g015030, Csa03g015440, Csa03g015450, Csa03g015560, Csa03g015760, Csa03g016400, Csa03g016410, Csa03g017040, Csa03g017170, Csa03g017570, Csa03g017580, Csa03g017860, Csa03g018070, Csa03g019920, Csa03g020570, Csa03g021170, Csa03g021670, Csa03g021710, Csa03g021830, Csa03g022320,
Csa03g022810, Csa03g023290, Csa03g024380, Csa03g026590, Csa03g026650, Csa03g027140, Csa03g027290, Csa03g028780, Csa03g029070, Csa03g029080, Csa03g030170, Csa03g030180, Csa03g030870, Csa03g033480, Csa03g036450, Csa03g036940, Csa03g037540, Csa03g046770, Csa03g050840, Csa03g053860, Csa03g055500, Csa03g056830, Csa03g057990, Csa03g058460, Csa03g059600,
Csa03g060790, Csa03g060800, Csa03g061050, Csa03g061070, Csa03g061330, Csa03g061830, Csa03g062250, Csa03g062490, Csa03g062650, Csa03g062670, Csa04g002110, Csa04g003010, Csa04g008220, Csa04g008230, Csa04g008450, Csa04g009220, Csa04g009960, Csa04g011030, Csa04g011440, Csa04g011450, Csa04g011570, Csa04g011880, Csa04g013640, Csa04g014970, Csa04g015470,
Csa04g016100, Csa04g030810, Csa04g036270, Csa04g036330, Csa04g036510, Csa04g037020, Csa04g038100, Csa04g039860, Csa04g040170, Csa04g041470, Csa04g042110, Csa04g042400, Csa04g042600, Csa04g042870, Csa04g042980, Csa04g043080, Csa04g043290, Csa04g043590, Csa04g044650, Csa04g047890, Csa04g047900, Csa04g050300, Csa04g052580, Csa04g053720, Csa04g054750,
Csa04g054760, Csa04g055010, Csa04g057710, Csa04g057720, Csa04g059280, Csa04g062250, Csa04g063140, Csa04g063190, Csa04g064770, Csa04g066200, Csa04g067870, Csa05g001800, Csa05g001870, Csa05g006250, Csa05g009370, Csa05g009780, Csa05g009790, Csa05g012060, Csa05g012950, Csa05g017150, Csa05g017920, Csa05g020610, Csa05g021660, Csa05g022750, Csa05g023220,
Csa05g023590, Csa05g023600, Csa05g029770, Csa05g030100, Csa05g030110, Csa05g030590, Csa05g034460, Csa05g034470, Csa05g034530, Csa05g034540, Csa05g038130, Csa05g038520, Csa05g050830, Csa05g050840, Csa05g060720, Csa05g063220, Csa05g065980, Csa05g079930, Csa05g081800, Csa05g085900, Csa05g086090, Csa05g086100, Csa05g088780, Csa05g089620, Csa05g091420,
Csa05g092100, Csa05g092130, Csa05g092160, Csa05g092370, Csa05g092570, Csa05g092880, Csa05g093550, Csa05g093930, Csa05g094560, Csa05g095340, Csa06g002740, Csa06g002750, Csa06g004560, Csa06g005220, Csa06g005540, Csa06g006080, Csa06g006090, Csa06g007050, Csa06g007370, Csa06g008830, Csa06g011350, Csa06g024160, Csa06g024700, Csa06g024890, Csa06g025700,
Csa06g026520, Csa06g028590, Csa06g028630, Csa06g030410, Csa06g030730, Csa06g030890, Csa06g031290, Csa06g031620, Csa06g032920, Csa06g036590, Csa06g038270, Csa06g038770, Csa06g039390, Csa06g043660, Csa06g044810, Csa06g048260, Csa06g048860, Csa06g050720, Csa06g053590, Csa06g054290, Csa06g054300, Csa06g054310, Csa07g001210, Csa07g001700, Csa07g001710,
Csa07g002290, Csa07g002850, Csa07g002860, Csa07g003040, Csa07g003270, Csa07g004150, Csa07g004530, Csa07g004540, Csa07g004740, Csa07g007770, Csa07g008560, Csa07g010140, Csa07g011690, Csa07g011700, Csa07g011740, Csa07g011970, Csa07g012070, Csa07g012480, Csa07g013200, Csa07g014780, Csa07g015350, Csa07g015360, Csa07g026170, Csa07g026380, Csa07g028050,
Csa07g030040, Csa07g033130, Csa07g036050, Csa07g038660, Csa07g038670, Csa07g038760, Csa07g038940, Csa07g039840, Csa07g040550, Csa07g045720, Csa07g048130, Csa07g049740, Csa07g049880, Csa07g050890, Csa07g051470, Csa07g051840, Csa07g052080, Csa07g052090, Csa07g052490, Csa07g052500, Csa07g052740, Csa07g053170, Csa07g053410, Csa07g053420, Csa07g053990,
Csa07g054420, Csa07g057790, Csa07g057950, Csa07g057960, Csa07g059330, Csa07g061050, Csa07g063520, Csa07g065340, Csa07g065880, Csa07g065890, Csa07g065980, Csa07g066050, Csa07g066060, Csa08g001590, Csa08g001750, Csa08g002020, Csa08g002030, Csa08g003150, Csa08g004230, Csa08g004760, Csa08g004880, Csa08g005220, Csa08g005250, Csa08g005720, Csa08g006490,
Csa08g007250, Csa08g007730, Csa08g008240, Csa08g011100, Csa08g011330, Csa08g015290, Csa08g017460, Csa08g017510, Csa08g017880, Csa08g021250, Csa08g024420, Csa08g027610, Csa08g028400, Csa08g038890, Csa08g039060, Csa08g039070, Csa08g048810, Csa08g049550, Csa08g050010, Csa08g050150, Csa08g050180, Csa08g050190, Csa08g050540, Csa08g050650, Csa08g050660,
Csa08g051860, Csa08g052250, Csa08g052430, Csa08g053420, Csa08g053690, Csa08g054520, Csa08g055100, Csa08g055170, Csa08g055920, Csa08g056540, Csa08g056670, Csa08g058140, Csa08g059820, Csa08g060080, Csa08g060470, Csa08g061770, Csa08g062690, Csa09g001140, Csa09g002590, Csa09g004970, Csa09g004980, Csa09g005220, Csa09g005230, Csa09g005700, Csa09g006970,
Csa09g007140, Csa09g009570, Csa09g012980, Csa09g022460, Csa09g045270, Csa09g049950, Csa09g052770, Csa09g052930, Csa09g053380, Csa09g053390, Csa09g058220, Csa09g058830, Csa09g058850, Csa09g058860, Csa09g059340, Csa09g062560, Csa09g066160, Csa09g067810, Csa09g068190, Csa09g068210, Csa09g068920, Csa09g069060, Csa09g069330, Csa09g070080, Csa09g070710,
Csa09g070900, Csa09g072390, Csa09g074050, Csa09g074060, Csa09g074070, Csa09g075600, Csa09g077640, Csa09g077920, Csa09g078380, Csa09g079160, Csa09g079360, Csa09g079930, Csa09g079940, Csa09g080830, Csa09g081250, Csa09g081300, Csa09g084720, Csa09g085470, Csa09g085660, Csa09g086570, Csa09g086740, Csa09g087650, Csa09g087660, Csa09g090140, Csa09g090150,
Csa09g093290, Csa09g093300, Csa09g093880, Csa09g094270, Csa09g094410, Csa09g094450, Csa09g096860, Csa09g099120, Csa09g099210, Csa09g099280, Csa09g099350, Csa09g099360, Csa10g003080, Csa10g003100, Csa10g003110, Csa10g003920, Csa10g004540, Csa10g005020, Csa10g007240, Csa10g007320, Csa10g007440, Csa10g007740, Csa10g007900, Csa10g007910, Csa10g009810,
Csa10g013000, Csa10g013010, Csa10g013180, Csa10g013750, Csa10g013760, Csa10g014640, Csa10g014970, Csa10g015010, Csa10g017800, Csa10g020020, Csa10g020660, Csa10g020980, Csa10g022920, Csa10g024930, Csa10g025130, Csa10g026710, Csa10g026720, Csa10g027310, Csa10g027490, Csa10g027850, Csa10g028860, Csa10g029170, Csa10g042720, Csa10g044540, Csa10g045080,
Csa10g049080, Csa10g049530, Csa10g050100, Csa10g051380, Csa11g001190, Csa11g001200, Csa11g003140, Csa11g003440, Csa11g004490, Csa11g004690, Csa11g005090, Csa11g005410, Csa11g006940, Csa11g007050, Csa11g007060, Csa11g007230, Csa11g008670, Csa11g008680, Csa11g009830, Csa11g010660, Csa11g011050, Csa11g011220, Csa11g011590, Csa11g011860, Csa11g012530,
Csa11g014010, Csa11g016150, Csa11g016370, Csa11g019630, Csa11g019640, Csa11g020870, Csa11g023040, Csa11g023240, Csa11g023700, Csa11g025760, Csa11g025930, Csa11g027740, Csa11g028130, Csa11g029950, Csa11g029960, Csa11g030610, Csa11g030740, Csa11g030850, Csa11g030860, Csa11g031010, Csa11g031130, Csa11g034140, Csa11g034310, Csa11g036940, Csa11g036990,
Csa11g041790, Csa11g045170, Csa11g049670, Csa11g053940, Csa11g053970, Csa11g057260, Csa11g059380, Csa11g061260, Csa11g064500, Csa11g065080, Csa11g065630, Csa11g065750, Csa11g066390, Csa11g069850, Csa11g071220, Csa11g084610, Csa11g085260, Csa11g087530, Csa11g089090, Csa11g091270, Csa11g091920, Csa11g091930, Csa11g092590, Csa11g092900, Csa11g093200,
Csa11g093230, Csa11g093390, Csa11g093570, Csa11g093580, Csa11g093690, Csa11g094020, Csa11g094450, Csa11g099130, Csa11g100500, Csa11g100510, Csa11g101000, Csa11g101010, Csa11g101270, Csa11g101310, Csa11g101850, Csa11g101860, Csa11g102560, Csa11g102750, Csa11g103280, Csa11g104720, Csa12g001140, Csa12g001150, Csa12g003320, Csa12g003330, Csa12g003730,
Csa12g003760, Csa12g004170, Csa12g004260, Csa12g004300, Csa12g004780, Csa12g008690, Csa12g009200, Csa12g009390, Csa12g009400, Csa12g009580, Csa12g015930, Csa12g022660, Csa12g022810, Csa12g028050, Csa12g029230, Csa12g033970, Csa12g039320, Csa12g042360, Csa12g042680, Csa12g046680, Csa12g046780, Csa12g046790, Csa12g046980, Csa12g049460, Csa12g049920,
Csa12g051630, Csa12g051650, Csa12g053650, Csa12g053730, Csa12g061270, Csa12g074290, Csa12g077950, Csa12g078250, Csa12g079310, Csa12g081830, Csa12g082540, Csa12g082570, Csa12g084160, Csa13g001350, Csa13g002760, Csa13g003280, Csa13g006110, Csa13g007190, Csa13g007210, Csa13g007650, Csa13g008370, Csa13g009750, Csa13g010470, Csa13g010540, Csa13g010920,
Csa13g011440, Csa13g011830, Csa13g013630, Csa13g014950, Csa13g015990, Csa13g016590, Csa13g017280, Csa13g017410, Csa13g018000, Csa13g018380, Csa13g018930, Csa13g019120, Csa13g019130, Csa13g019720, Csa13g021470, Csa13g021670, Csa13g021680, Csa13g021910, Csa13g025360, Csa13g025490, Csa13g025790, Csa13g025800, Csa13g025890, Csa13g027740, Csa13g028120,
Csa13g030380, Csa13g031560, Csa13g034200, Csa13g034570, Csa13g034780, Csa13g036610, Csa13g047210, Csa13g047220, Csa13g047490, Csa13g047780, Csa13g048720, Csa13g048930, Csa13g050380, Csa13g052640, Csa13g053360, Csa13g053470, Csa13g053910, Csa13g054260, Csa13g054270, Csa13g055210, Csa13g055940, Csa13g056400, Csa14g001850, Csa14g004610, Csa14g005530,
Csa14g006360, Csa14g008230, Csa14g010170, Csa14g011590, Csa14g011600, Csa14g012150, Csa14g013580, Csa14g014590, Csa14g014910, Csa14g014920, Csa14g016580, Csa14g016790, Csa14g016800, Csa14g017040, Csa14g017050, Csa14g017350, Csa14g020300, Csa14g020370, Csa14g020930, Csa14g022190, Csa14g022230, Csa14g023800, Csa14g023870, Csa14g023910, Csa14g024290,
Csa14g024790, Csa14g024960, Csa14g024970, Csa14g025320, Csa14g025330, Csa14g025770, Csa14g027930, Csa14g030500, Csa14g030650, Csa14g031010, Csa14g031820, Csa14g037120, Csa14g037940, Csa14g042570, Csa14g044300, Csa14g055870, Csa14g059220, Csa14g059500, Csa14g059800, Csa14g059830, Csa14g061890, Csa14g063280, Csa14g064090, Csa14g064100, Csa14g064660,
Csa14g066070, Csa14g067400, Csa14g067500, Csa14g067900, Csa15g001080, Csa15g001090, Csa15g002390, Csa15g002770, Csa15g003550, Csa15g005500, Csa15g005560, Csa15g006620, Csa15g007090, Csa15g008860, Csa15g009290, Csa15g009300, Csa15g009310, Csa15g009490, Csa15g009500, Csa15g010050, Csa15g011130, Csa15g011140, Csa15g014780, Csa15g015190, Csa15g015200,
Csa15g016510, Csa15g017880, Csa15g018340, Csa15g018400, Csa15g020160, Csa15g020180, Csa15g021690, Csa15g023030, Csa15g023040, Csa15g023650, Csa15g023740, Csa15g023800, Csa15g024280, Csa15g024620, Csa15g024990, Csa15g025000, Csa15g025280, Csa15g025290, Csa15g027290, Csa15g027300, Csa15g027920, Csa15g029180, Csa15g031420, Csa15g031430, Csa15g032410,
Csa15g040520, Csa15g048540, Csa15g050110, Csa15g058530, Csa15g074520, Csa15g075750, Csa15g075760, Csa15g076420, Csa15g076430, Csa15g077960, Csa15g078010, Csa15g078020, Csa15g079640, Csa15g079870, Csa15g081090, Csa15g082550, Csa15g082560, Csa15g084070, Csa16g002300, Csa16g003230, Csa16g003520, Csa16g003860, Csa16g005560, Csa16g005590, Csa16g007620,
Csa16g007670, Csa16g008330, Csa16g012420, Csa16g012820, Csa16g015460, Csa16g028690, Csa16g030720, Csa16g030730, Csa16g032750, Csa16g034160, Csa16g034410, Csa16g034640, Csa16g035810, Csa16g036520, Csa16g036530, Csa16g037670, Csa16g038100, Csa16g040380, Csa16g040690, Csa16g042870, Csa16g042880, Csa16g043070, Csa16g043500, Csa16g043730, Csa16g043740,
Csa16g043980, Csa16g043990, Csa16g044150, Csa16g044160, Csa16g044790, Csa16g044800, Csa16g045970, Csa16g046100, Csa16g046600, Csa16g046610, Csa16g047490, Csa16g048120, Csa16g048850, Csa16g049180, Csa16g049260, Csa16g049320, Csa16g049740, Csa16g049900, Csa16g050120, Csa16g051370, Csa16g055870, Csa16g056090, Csa16g056550, Csa17g001890, Csa17g005230,
Csa17g007560, Csa17g007620, Csa17g009160, Csa17g009620, Csa17g009630, Csa17g012130, Csa17g012150, Csa17g014480, Csa17g014830, Csa17g015460, Csa17g015860, Csa17g015980, Csa17g016240, Csa17g018700, Csa17g021830, Csa17g022420, Csa17g023630, Csa17g023670, Csa17g024340, Csa17g024490, Csa17g024750, Csa17g025300, Csa17g026370, Csa17g026650, Csa17g026780,
Csa17g029180, Csa17g029660, Csa17g030350, Csa17g030600, Csa17g031010, Csa17g034140, Csa17g042040, Csa17g043250, Csa17g043790, Csa17g046140, Csa17g051910, Csa17g051980, Csa17g055540, Csa17g055630, Csa17g059730, Csa17g064780, Csa17g071510, Csa17g071620, Csa17g080660, Csa17g083380, Csa17g088230, Csa17g088670, Csa17g090010, Csa17g090020, Csa17g090450,
Csa17g090480, Csa17g092660, Csa17g093940, Csa17g093950, Csa17g093960, Csa17g093970, Csa17g094250, Csa17g094270, Csa17g094560, Csa17g094590, Csa17g095800, Csa17g095810, Csa17g095940, Csa17g098810, Csa17g098820, Csa18g002150, Csa18g002160, Csa18g003160, Csa18g003180, Csa18g005460, Csa18g005880, Csa18g008950, Csa18g009580, Csa18g010180, Csa18g012850,
Csa18g014300, Csa18g021480, Csa18g021860, Csa18g022480, Csa18g023300, Csa18g023480, Csa18g023600, Csa18g023780, Csa18g025630, Csa18g025800, Csa18g028500, Csa18g029830, Csa18g030740, Csa18g032050, Csa18g032380, Csa18g032830, Csa18g032840, Csa18g032930, Csa18g033120, Csa18g033280, Csa18g033420, Csa18g033430, Csa18g033950, Csa18g034690, Csa18g036250,
Csa18g036600, Csa18g037080, Csa18g037090, Csa18g037290, Csa18g037510, Csa18g037520, Csa18g037780, Csa18g037840, Csa18g039090, Csa18g039340, Csa18g039440, Csa18g039680, Csa18g039690, Csa18g039860, Csa18g039920, Csa18g042050, Csa18g042060, Csa18g042310, Csa19g004700, Csa19g004820, Csa19g004830, Csa19g005850, Csa19g006700, Csa19g007360, Csa19g007490,
Csa19g007800, Csa19g010190, Csa19g010350, Csa19g010380, Csa19g011320, Csa19g011330, Csa19g011340, Csa19g011510, Csa19g011520, Csa19g012150, Csa19g013190, Csa19g015140, Csa19g015570, Csa19g018350, Csa19g019170, Csa19g019240, Csa19g020700, Csa19g021960, Csa19g022370, Csa19g023140, Csa19g024580, Csa19g025120, Csa19g025300, Csa19g025320, Csa19g025810,
Csa19g025820, Csa19g026120, Csa19g026130, Csa19g027390, Csa19g029020, Csa19g029030, Csa19g034190, Csa19g034200, Csa19g035910, Csa19g036380, Csa19g043530, Csa19g048250, Csa19g048260, Csa19g048700, Csa19g049260, Csa19g050450, Csa19g054350, Csa19g054360, Csa19g054950, Csa19g054970, Csa19g056190, Csa19g056400, Csa19g058640, Csa20g001470, Csa20g002900,
Csa20g003010, Csa20g003380, Csa20g005240, Csa20g005600, Csa20g006460, Csa20g006900, Csa20g008590, Csa20g010360, Csa20g010370, Csa20g011540, Csa20g011870, Csa20g015330, Csa20g015340, Csa20g015660, Csa20g016250, Csa20g016260, Csa20g018720, Csa20g018760, Csa20g021000, Csa20g023800, Csa20g023910, Csa20g024010, Csa20g024020, Csa20g026480, Csa20g026870,
Csa20g028420, Csa20g034580, Csa20g038070, Csa20g038610, Csa20g041130, Csa20g052910, Csa20g055760, Csa20g055770, Csa20g067370, Csa20g067640, Csa20g072110, Csa20g076190, Csa20g077610, Csa20g081860, Csa20g082080, NRP1, SWI1
